Organism: Pseudomonas brassicacearum. Proteins placed by automatic annotation (unreviewed entries).

Sub-pathway: IMP from 5-formamido-1-(5-phospho-D-ribosyl)imidazole-4-carboxamide
Step 1 of 1: IMP cyclohydrolase (EC 3.5.4.10); phosphoribosylaminoimidazolecarboxamide formyltransferase (EC 2.1.2.3). Genes: purH (BK659_03120, A0A423HBR4), purH (BK660_26155, A0A423HSZ7)
  IMP + H2O = 5-formamido-1-(5-phospho-D-ribosyl)imidazole-4-carboxamide [RHEA:18445]
  (6R)-10-formyltetrahydrofolate + 5-amino-1-(5-phospho-beta-D-ribosyl)imidazole-4-carboxamide = 5-formamido-1-(5-phospho-D-ribosyl)imidazole-4-carboxamide + (6S)-5,6,7,8-tetrahydrofolate [RHEA:22192]

Sub-pathway: N(1)-(5-phospho-D-ribosyl)glycinamide from 5-phospho-alpha-D-ribose 1-diphosphate
Step 1 of 2: amidophosphoribosyltransferase (EC 2.4.2.14). Genes: purF (BK659_14000, A0A423H5L3), purF (BK660_17330, A0A423I5Q5)
  5-phospho-beta-D-ribosylamine + L-glutamate + diphosphate = 5-phospho-alpha-D-ribose 1-diphosphate + L-glutamine + H2O [RHEA:14905]
Step 2 of 2: phosphoribosylamine--glycine ligase (EC 6.3.4.13). Genes: purD (BK659_03125, A0A423HBB5), purD (BK660_26150, A0A423HSX4)
  5-phospho-beta-D-ribosylamine + glycine + ATP = N(1)-(5-phospho-beta-D-ribosyl)glycinamide + ADP + phosphate + H(+) [RHEA:17453]

Sub-pathway: N(2)-formyl-N(1)-(5-phospho-D-ribosyl)glycinamide from N(1)-(5-phospho-D-ribosyl)glycinamide (10-formyl THF route)
Step 1 of 1: phosphoribosylglycinamide formyltransferase 1 (EC 2.1.2.2). Genes: purN (BK659_20090, A0A423H3F4), purN (BK660_15475, A0A423I4R1)
  N(1)-(5-phospho-beta-D-ribosyl)glycinamide + (6R)-10-formyltetrahydrofolate = N(2)-formyl-N(1)-(5-phospho-beta-D-ribosyl)glycinamide + (6S)-5,6,7,8-tetrahydrofolate + H(+) [RHEA:15053]

Sub-pathway: N(2)-formyl-N(1)-(5-phospho-D-ribosyl)glycinamide from N(1)-(5-phospho-D-ribosyl)glycinamide (formate route)
Step 1 of 1: phosphoribosylglycinamide formyltransferase 2 (EC 6.3.1.21). Genes: purT (BK659_25815, A0A423GWA1), purT (BK660_12530, A0A423I389)
  N(1)-(5-phospho-beta-D-ribosyl)glycinamide + formate + ATP = N(2)-formyl-N(1)-(5-phospho-beta-D-ribosyl)glycinamide + ADP + phosphate + H(+) [RHEA:24829]

Sub-pathway: 5-amino-1-(5-phospho-D-ribosyl)imidazole from N(2)-formyl-N(1)-(5-phospho-D-ribosyl)glycinamide
Step 1 of 2: phosphoribosylformylglycinamidine synthase (EC 6.3.5.3). Genes: purL (BK659_25885, A0A423GWH3), purL (BK660_12455, A0A423I357)
  N(2)-formyl-N(1)-(5-phospho-beta-D-ribosyl)glycinamide + L-glutamine + ATP + H2O = 2-formamido-N(1)-(5-O-phospho-beta-D-ribosyl)acetamidine + L-glutamate + ADP + phosphate + H(+) [RHEA:17129]
Step 2 of 2: phosphoribosylformylglycinamidine cyclo-ligase (EC 6.3.3.1). Genes: purM (BK659_20095, A0A423H310), purM (BK660_15480, A0A423I4U0)
  2-formamido-N(1)-(5-O-phospho-beta-D-ribosyl)acetamidine + ATP = 5-amino-1-(5-phospho-beta-D-ribosyl)imidazole + ADP + phosphate + H(+) [RHEA:23032]

Sub-pathway: 5-amino-1-(5-phospho-D-ribosyl)imidazole-4-carboxylate from 5-amino-1-(5-phospho-D-ribosyl)imidazole (N5-CAIR route)
Step 1 of 2: 5-(carboxyamino)imidazole ribonucleotide synthase (EC 6.3.4.18). Genes: purK (BK659_22500, A0A423GZD9), purK (BK660_09515, A0A423I8K1)
  5-amino-1-(5-phospho-beta-D-ribosyl)imidazole + hydrogencarbonate + ATP = 5-carboxyamino-1-(5-phospho-D-ribosyl)imidazole + ADP + phosphate + 2 H(+) [RHEA:19317]
Step 2 of 2: 5-(carboxyamino)imidazole ribonucleotide mutase (EC 5.4.99.18). Genes: purE (BK659_22505, A0A423GLY4), purE (BK660_09520, A0A423I8U1)
  5-carboxyamino-1-(5-phospho-D-ribosyl)imidazole + H(+) = 5-amino-1-(5-phospho-D-ribosyl)imidazole-4-carboxylate [RHEA:13193]

Sub-pathway: 5-amino-1-(5-phospho-D-ribosyl)imidazole-4-carboxamide from 5-amino-1-(5-phospho-D-ribosyl)imidazole-4-carboxylate
Step 1 of 2: phosphoribosylaminoimidazolesuccinocarboxamide synthase (EC 6.3.2.6). Genes: purC (BK659_24145, A0A423GVD3), purC (BK660_14050, A0A423I3Z4)
  5-amino-1-(5-phospho-D-ribosyl)imidazole-4-carboxylate + L-aspartate + ATP = (2S)-2-[5-amino-1-(5-phospho-beta-D-ribosyl)imidazole-4-carboxamido]succinate + ADP + phosphate + 2 H(+) [RHEA:22628]
Step 2 of 2: adenylosuccinate lyase (EC 4.3.2.2). Genes: BK659_14940 (A0A423H6E4)
  N(6)-(1,2-dicarboxyethyl)-AMP = fumarate + AMP [RHEA:16853]
  (2S)-2-[5-amino-1-(5-phospho-beta-D-ribosyl)imidazole-4-carboxamido]succinate = 5-amino-1-(5-phospho-beta-D-ribosyl)imidazole-4-carboxamide + fumarate [RHEA:23920]
Step 2 of 2: adenylosuccinate lyase (EC 4.3.2.2). Genes: BK660_04270 (A0A423IHH8)
  (2S)-2-[5-amino-1-(5-phospho-beta-D-ribosyl)imidazole-4-carboxamido]succinate = 5-amino-1-(5-phospho-beta-D-ribosyl)imidazole-4-carboxamide + fumarate [RHEA:23920]
  N(6)-(1,2-dicarboxyethyl)-AMP = fumarate + AMP [RHEA:16853]

Sub-pathway: formate from 10-formyl-5,6,7,8-tetrahydrofolate
Step 1 of 1: formyltetrahydrofolate deformylase (EC 3.5.1.10). Genes: purU (BK659_18370, A0A423H414), purU (BK659_11615, A0A423H8P3), purU (BK660_08710, A0A423I9N7), purU (BK660_08405, A0A423ICQ7)
  (6R)-10-formyltetrahydrofolate + H2O = (6S)-5,6,7,8-tetrahydrofolate + formate + H(+) [RHEA:19833]

Pathway: IMP biosynthesis via de novo pathway (purine metabolism) in Pseudomonas brassicacearum.
